MapMan bin: Lipid metabolism > fatty acid biosynthesis > plastidial fatty acid synthase (ptFAS) system > acyl carrier protein (ptACP)
Species: Acer truncatum
Database: MapMan bin assignment (PLAZA 5.0)
Identifier: 5.1.4.1
Parent bin: Lipid metabolism > fatty acid biosynthesis > plastidial fatty acid synthase (ptFAS) system

Genes assigned to this bin (4):
Atru.chr11.2418 Atru.chr2.632 Atru.chr4.2745 Atru.chr7.1813
